NAD biosynthesis in Phreatobacter cathodiphilus S-12

Genome GCF_003008515.1 (Alphaproteobacteria); 4 of 9 orthologous groups present.

- PncB, Nicotinate phosphoribosyltransferase (COG1488; EC 6.3.4.21): C6569_RS02035 (WP_106747272.1, 438 aa)
- NadD, Nicotinate mononucleotide adenylyltransferase (COG1057; EC 2.7.7.18): C6569_RS15395 (WP_106751082.1, 198 aa)
- NadE, NAD+ synthase (COG0171; EC 6.3.1.5): C6569_RS15095 (WP_106749617.1, 579 aa)
- PncC, Nicotinamide mononucleotide deamidase (COG1546; EC 3.5.1.42): C6569_RS03035 (WP_181313886.1, 179 aa), C6569_RS07645 (WP_106748286.1, 170 aa), C6569_RS17180 (WP_106750023.1, 163 aa)
Not found in this genome: NadB (COG0029), NadA (COG0379), NadC (COG0157), NadR (COG1056), NadR3 (COG3172)
